A KEGG organism pathway
Organism: Mitsuaria sp. 7 (Prokaryotes > Bacteria > Betaproteobacteria > Roseateles)
Genes are placed on KEGG's reference pathway by orthology. The organism may not use every step.

Reaction sequence 1
(1) L-Aspartate => 4-Phospho-L-aspartate. ATP + L-Aspartate <=> ADP + 4-Phospho-L-aspartate (R00480, EC 2.7.2.4). Catalysed by aspartate kinase: ABE85_01415.
(2) 4-Phospho-L-aspartate => L-Aspartate 4-semialdehyde. L-Aspartate 4-semialdehyde + Orthophosphate + NADP+ <=> 4-Phospho-L-aspartate + NADPH + H+ (R02291, EC 1.2.1.11). Catalysed by aspartate-semialdehyde dehydrogenase: ABE85_05575.
(3) L-Aspartate 4-semialdehyde => (2S,4S)-4-Hydroxy-2,3,4,5-tetrahydrodipicolinate. L-Aspartate 4-semialdehyde + Pyruvate <=> (2S,4S)-4-Hydroxy-2,3,4,5-tetrahydrodipicolinate + H2O (R10147, EC 4.3.3.7). Catalysed by 4-hydroxy-tetrahydrodipicolinate synthase: ABE85_10530.
(4) (2S,4S)-4-Hydroxy-2,3,4,5-tetrahydrodipicolinate => 2,3,4,5-Tetrahydrodipicolinate. 2,3,4,5-Tetrahydrodipicolinate + NAD+ + H2O <=> (2S,4S)-4-Hydroxy-2,3,4,5-tetrahydrodipicolinate + NADH + H+ (R04198, EC 1.17.1.8). Catalysed by 4-hydroxy-tetrahydrodipicolinate reductase: ABE85_24750. Alternatively: 2,3,4,5-Tetrahydrodipicolinate + NADP+ + H2O <=> (2S,4S)-4-Hydroxy-2,3,4,5-tetrahydrodipicolinate + NADPH + H+ (R04199, EC 1.17.1.8). Catalysed by 4-hydroxy-tetrahydrodipicolinate reductase: ABE85_24750.
(5) 2,3,4,5-Tetrahydrodipicolinate => N-Succinyl-2-L-amino-6-oxoheptanedioate. Succinyl-CoA + 2,3,4,5-Tetrahydrodipicolinate + H2O <=> CoA + N-Succinyl-2-L-amino-6-oxoheptanedioate (R04365, EC 2.3.1.117). Catalysed by 2,3,4,5-tetrahydropyridine-2,6-dicarboxylate N-succinyltransferase: ABE85_05710.
(6) N-Succinyl-2-L-amino-6-oxoheptanedioate <=> N-Succinyl-LL-2,6-diaminoheptanedioate. N-Succinyl-LL-2,6-diaminoheptanedioate + 2-Oxoglutarate <=> N-Succinyl-2-L-amino-6-oxoheptanedioate + L-Glutamate (R04475, EC 2.6.1.17). Catalysed by acetylornithine/N-succinyldiaminopimelate aminotransferase: ABE85_02815; N-succinyldiaminopimelate aminotransferase: ABE85_05715.
(7) N-Succinyl-LL-2,6-diaminoheptanedioate => LL-2,6-Diaminoheptanedioate. N-Succinyl-LL-2,6-diaminoheptanedioate + H2O <=> Succinate + LL-2,6-Diaminoheptanedioate (R02734, EC 3.5.1.18). Catalysed by succinyl-diaminopimelate desuccinylase: ABE85_05700, ABE85_15840.
(8) LL-2,6-Diaminoheptanedioate <=> meso-2,6-Diaminoheptanedioate (R02735, EC 5.1.1.7). Catalysed by diaminopimelate epimerase: ABE85_19630.
(9) meso-2,6-Diaminoheptanedioate => L-Lysine. meso-2,6-Diaminoheptanedioate <=> L-Lysine + CO2 (R00451, EC 4.1.1.20). Catalysed by diaminopimelate decarboxylase: ABE85_12315, ABE85_26540.

Further reactions
- 2-Oxoadipate <=> L-2-Aminoadipate. L-2-Aminoadipate + 2-Oxoglutarate <=> 2-Oxoadipate + L-Glutamate (R01939, EC 2.6.1.39). Catalysed by 2-aminoadipate transaminase: ABE85_21090.
- meso-2,6-Diaminoheptanedioate => UDP-N-acetylmuramoyl-L-alanyl-gamma-D-glutamyl-meso-2,6-diaminopimelate. ATP + UDP-N-acetylmuramoyl-L-alanyl-D-glutamate + meso-2,6-Diaminoheptanedioate <=> ADP + Orthophosphate + UDP-N-acetylmuramoyl-L-alanyl-gamma-D-glutamyl-meso-2,6-diaminopimelate (R02788, EC 6.3.2.13). Catalysed by UDP-N-acetylmuramoyl-L-alanyl-D-glutamate--2,6-diaminopimelate ligase: ABE85_16610.
- UDP-N-acetylmuramoyl-L-alanyl-gamma-D-glutamyl-meso-2,6-diaminopimelate => UDP-N-acetylmuramoyl-L-alanyl-D-glutamyl-6-carboxy-L-lysyl-D-alanyl-D-alanine. ATP + UDP-N-acetylmuramoyl-L-alanyl-gamma-D-glutamyl-meso-2,6-diaminopimelate + D-Alanyl-D-alanine <=> ADP + Orthophosphate + UDP-N-acetylmuramoyl-L-alanyl-D-glutamyl-6-carboxy-L-lysyl-D-alanyl-D-alanine (R04617, EC 6.3.2.10). Catalysed by UDP-N-acetylmuramoyl-tripeptide--D-alanyl-D-alanine ligase: ABE85_16605.
- L-Homoserine <=> L-Aspartate 4-semialdehyde. L-Homoserine + NAD+ <=> L-Aspartate 4-semialdehyde + NADH + H+ (R01773, EC 1.1.1.3). Catalysed by homoserine dehydrogenase: ABE85_04130, ABE85_05935.
- L-Homoserine <=> L-Aspartate 4-semialdehyde. L-Homoserine + NADP+ <=> L-Aspartate 4-semialdehyde + NADPH + H+ (R01775, EC 1.1.1.3). Catalysed by homoserine dehydrogenase: ABE85_04130, ABE85_05935.

The pathway described above: Lysine biosynthesis - Mitsuaria sp. 7
KEGG pathway miu00300
Class: Metabolism > Amino acid metabolism

Modules complete in this genome
- Lysine biosynthesis, succinyl-DAP pathway, aspartate => lysine (M00016)
